A KEGG organism pathway
Organism: Rhizophagus irregularis (Eukaryotes > Fungi > Fungi incertae sedis > Mucoromycota)
Derived from the reference map by orthology, which does not show that the pathway is active here.

Interactions and regulation (reference wiring, genes placed by orthology):
- Key: -> activation, -| inhibition, => induced expression, =| repressed expression, --- binding, -+- dissociation, ..> indirect effect, -/- lost interaction, ... state change.
- OCT59_018604 [RAD50] --- OCT59_023136 [MRE11]

Genes:
- OCT59_000780: bloom syndrome protein [K10901; EC 5.6.2.4]
- OCT59_001870: replication factor A1 [K07466]
- OCT59_004159: DNA-repair protein XRCC3 [K10880]
- OCT59_005211: RAD51-like protein 1 [K10869]
- OCT59_007998: bloom syndrome protein [K10901; EC 5.6.2.4]
- OCT59_008117: DNA polymerase delta subunit 4 [K03505]
- OCT59_010764: crossover junction endonuclease EME1 [K10882; EC 3.1.22.-]
- OCT59_013218: DNA repair protein RAD51 [K04482]
- OCT59_017481: DNA repair and recombination protein RAD52 [K10873]
- OCT59_018128: 26 proteasome complex subunit DSS1 [K10881]
- OCT59_018604: DNA repair protein RAD50 [K10866; EC 3.6.-.-]
- OCT59_019586: crossover junction endonuclease MUS81 [K08991; EC 3.1.22.-]
- OCT59_022014: RAD51-like protein 3 [K10871]
- OCT59_022453: DNA polymerase delta subunit 2 [K02328]
- OCT59_022747: DNA polymerase delta subunit 4 [K03505]
- OCT59_023136: double-strand break repair protein MRE11 [K10865]
- OCT59_025110: replication factor A2 [K10739]
- OCT59_026381: RAD51-like protein 2 [K10870]
- OCT59_026444: DNA repair and recombination protein RAD54 and RAD54-like protein [K10875; EC 5.6.2.-]
- OCT59_029751: replication factor A3 [K10740]

This pathway is Homologous recombination - Rhizophagus irregularis.
KEGG pathway rie03440
Class: Genetic Information Processing > Replication and repair

Homologous recombination (HR) is essential for the accurate repair of DNA double-strand breaks (DSBs), potentially lethal lesions. HR takes place in the late S-G2 phase of the cell cycle and involves the generation of a single-stranded region of DNA, followed by strand invasion, formation of a Holliday junction, DNA synthesis using the intact strand as a template, branch migration and resolution. It is investigated that RecA/Rad51 family proteins play a central role. The breast cancer susceptibility protein Brca2 and the RecQ helicase BLM (Bloom syndrome mutated) are tumor suppressors that maintain genome integrity, at least in part, through HR.
